Organism: Miscanthus sinensis
Source: MsinensisCyc enzyme list, placed on PMN pathways by enzyme name (computationally predicted pathway/genome database)
The source copy stores no step order; order and directions below are inferred from shared metabolites.

Steps:
1. GDP-β-L-gulose <=> GDP-α-D-mannose (EC 5.1.3)
   no enzyme is linked to this step in the database
2. GDP-α-D-mannose <=> GDP-β-L-galactose (EC 5.1.3.18)
   enzyme: GDP-D-mannose:GDP-L-gulose epimerase, encoded by Misin01G225400, Misin02G215900, Misin10G144800, Misin10G147300

Genes (4): Misin01G225400, Misin02G215900, Misin10G144800, Misin10G147300

This is the pathway GDP-L-galactose biosynthesis

Identifier: PWY-5115
Pathway class: GDP-sugar Biosynthesis
Linked pathways: GDP-α-D-mannose -> GDP-mannose biosynthesis; GDP-β-L-galactose -> L-ascorbate biosynthesis I (L-galactose pathway)
Evidence in the reference record: computational

Summary (from the reference record of this pathway):
General Information: GDP-L-galactose is a nucleotide-sugar that is used as biosynthetic precursor of L-galactosyl residues in polysaccharides and oligosaccharides in plants [PMID 15134748, 14991405]. The L-galactosyl residues of cell wall polysaccharides, as well as those of glycoproteins only represent relatively minor components of those compounds, which helps explain the relative scarcity of information available concerning their biosynthesis. Importantly, GDP-L-galactose is also used in L-ascorbate biosynthesis I (L-galactose pathway) in plants. Enzymatic steps: The key enzyme for the conversion of GDP-D-mannose to GDP-L-galactose is the bifunctional GDP-D-mannose 3",5"-epimerase (GME) which catalyzes the reversible, dual epimerization of GDP-D-mannose into both GDP-L-galactose and GDP-L-gulose [PMID 12954627, 16413588].
